EMBL GEMs Lutibacter agarilyticus DSM 29150: Cysteine Metabolism
Organism: Lutibacter agarilyticus DSM 29150
15 reactions and 22 genes.
The model file names no subsystems; reactions are grouped by the subsystem or pathway that their identifiers have in BiGG, VMH, KEGG or MetaCyc, so a group may be only a fragment of its pathway.

reaction | equation | compartment | EC | gene rule | PMID
Alanyl aminopeptidase (cys-gly) | Cys-Gly + H2O => L-Cysteine + Glycine | cytosol | 3.4.13.18 | WP_089380131.1 or WP_089381366.1 or WP_089381925.1 | -
Cysteine synthase  Thiosulfate | O-Acetyl-L-serine + Reduced thioredoxin + Thiosulfate <=> Acetate + L-Cysteine + H+ + Sulfite + Oxidized thioredoxin | cytosol | 2.5.1.47, 2.5.1.49, 4.2.99.8 | WP_089381872.1 | -
Cysteine Desulfhydrase | L-Cysteine + H2O => Hydrogen sulfide + Ammonium + Pyruvate | cytosol | 4.4.1.8 | WP_089381023.1 or WP_089382035.1 or WP_089382481.1 | -
Cysteine synthase | O-Acetyl-L-serine + Hydrogen sulfide => Acetate + L-Cysteine + H+ | cytosol | 2.5.1.65 | WP_089381872.1 or WP_089382033.1 or WP_089382299.1 | -
Cysteine desulfurase | L-Cysteine => L-Alanine + Sulfur | cytosol | - | WP_089381925.1 | -
Cysteine transaminase | 2-Oxoglutarate + L-Cysteine <=> L-Glutamate + Mercaptopyruvate | cytosol | 2.6.1.3 | WP_089382378.1 | -
Cysteine synthase | O-Acetyl-L-serine + Hydrogen sulfide => Acetate + L-Cysteine | cytosol | 2.5.1.47, 2.5.1.65 | WP_089381872.1 | -
Sulfite reductase  NADPH2 | 5 H+ + 3 NADPH + Sulfite => 3 H2O + Hydrogen sulfide + 3 NADP+ | cytosol | 1.8.1.2 | - | -
Sulfate adenyltransferase | ATP + GTP + H2O + Sulfate => Adenosine 5'-phosphosulfate + GDP + Phosphate + Diphosphate | cytosol | 2.7.7.4 | WP_089382174.1 or (WP_089382038.1 and WP_089382039.1) | -
Adenylyl-sulfate kinase | Adenosine 5'-phosphosulfate + ATP => ADP + H+ + 3'-Phosphoadenylyl sulfate | cytosol | 2.7.1.25 | WP_089381144.1 or WP_089381150.1 or (WP_089382038.1 and WP_089382039.1) | -
Phosphoadenylyl-sulfate reductase (thioredoxin) | 3'-Phosphoadenylyl sulfate + Reduced thioredoxin => 2 H+ + Adenosine 3',5'-bisphosphate + Sulfite + Oxidized thioredoxin | cytosol | 1.8.4.8 | WP_089380352.1 or WP_089381490.1 or WP_089382037.1 or WP_089382064.1 or (WP_089380352.1 and WP_089382037.1) or (WP_089382037.1 and WP_089382064.1) | -
3',5'-bisphosphate nucleotidase | H2O + Adenosine 3',5'-bisphosphate => AMP + Phosphate | cytosol | 3.1.3.7 | WP_089380985.1 or WP_089381145.1 | -
Serine O-acetyltransferase | Acetyl-CoA + L-Serine <=> O-Acetyl-L-serine + CoA | cytosol | 2.3.1.30 | WP_089382298.1 | -
O-acetyl-L-serine sulfhydrylase | O-Acetyl-L-serine + Thiosulfate => Acetate + S-Sulfo-L-cysteine | cytosol | 2.5.1.47 | WP_089381872.1 or WP_089382299.1 | -
S-sulfo-L-cysteine sulfite lyase | 2 Reduced glutathione + S-Sulfo-L-cysteine => L-Cysteine + Oxidized glutathione + H+ + Sulfite | cytosol | - | - | -